Pathway: Cyanoamino acid metabolism - Streptomyces tabacisoli
KEGG pathway stac00460
Organism: Streptomyces tabacisoli (Prokaryotes > Bacteria > Actinomycetota > Streptomyces)
The steps and any description are KEGG's general ones. This genome's genes are matched to them by orthology.
Only part of this genome's gene assignments is listed here.
Class: Metabolism > Metabolism of other amino acids

Reactions:
- Dhurrin => (S)-4-Hydroxymandelonitrile. Dhurrin + H2O <=> (S)-4-Hydroxymandelonitrile + beta-D-Glucose (R10035, EC 3.2.1.21). Catalysed by beta-glucosidase: ABII15_07990, ABII15_08020; beta-glucosidase: ABII15_01855.
- Glycine <=> L-Serine. 5,10-Methylenetetrahydrofolate + Glycine + H2O <=> Tetrahydrofolate + L-Serine (R00945, EC 2.1.2.1). Catalysed by glycine hydroxymethyltransferase: glyA (ABII15_26185).
- Prunasin => Mandelonitrile. Prunasin + H2O <=> Mandelonitrile + D-Glucose (R02558, EC 3.2.1.21). Catalysed by beta-glucosidase: ABII15_07990, ABII15_08020; beta-glucosidase: ABII15_01855.
- Amygdalin => Prunasin. Prunasin + D-Glucose <=> Amygdalin + H2O (R02985, EC 3.2.1.21). Catalysed by beta-glucosidase: ABII15_07990, ABII15_08020; beta-glucosidase: ABII15_01855.
- Lotaustralin => (2R)-2-Hydroxy-2-methylbutanenitrile. Lotaustralin + H2O <=> (2R)-2-Hydroxy-2-methylbutanenitrile + beta-D-Glucose (R10039, EC 3.2.1.21). Catalysed by beta-glucosidase: ABII15_07990, ABII15_08020; beta-glucosidase: ABII15_01855.
- Linamarin => Acetone cyanohydrin. Linamarin + H2O <=> Acetone cyanohydrin + beta-D-Glucose (R10040, EC 3.2.1.21). Catalysed by beta-glucosidase: ABII15_07990, ABII15_08020; beta-glucosidase: ABII15_01855.
